Riboflavin biosynthesis in Gossypium klotzschianum

Class: Cofactor biosynthesis. Proteins placed by automatic annotation (unreviewed entries).

Sub-pathway: 5-amino-6-(D-ribitylamino)uracil from GTP
Step 1 of 4: GTP cyclohydrolase II (EC 3.5.4.25). Genes: Goklo_016846 (A0A7J8UFW6), Goklo_003089 (A0A7J8VV81)
  GTP + 4 H2O = 2,5-diamino-6-hydroxy-4-(5-phosphoribosylamino)-pyrimidine + formate + 2 phosphate + 3 H(+) [RHEA:23704]

Sub-pathway: riboflavin from 2-hydroxy-3-oxobutyl phosphate and 5-amino-6-(D-ribitylamino)uracil
Step 1 of 2: 6,7-dimethyl-8-ribityllumazine synthase (EC 2.5.1.78). Genes: Goklo_019269 (A0A7J8UP07), Goklo_024923 (A0A7J8WAB5)
  (2S)-2-hydroxy-3-oxobutyl phosphate + 5-amino-6-(D-ribitylamino)uracil = 6,7-dimethyl-8-(1-D-ribityl)lumazine + phosphate + 2 H2O + H(+) [RHEA:26152]

Not placed at a step:
Other members. Genes: Goklo_015006 (A0A7J8U9E0)
